617123.56 (emmamglass/ProbioticsAndWomensHealth): Phenylalanine metabolism
Organism: Lachnoanaerobaculum umeaense
11 reactions and 15 genes.
The model file names no subsystems; reactions are grouped by the subsystem or pathway that their identifiers have in BiGG, VMH, KEGG or MetaCyc, so a group may be only a fragment of its pathway.
Identifiers like lbw:C3V36_01925 are KEGG genes, often of other species, which seem to stand in for this genome's matching genes.

1. 2-phenylacetamide amidohydrolase (rxn32389_c), EC 3.5.1.4
   2-Phenylacetamide + H2O + H+ <-> PACT + NH3  (cytosol)
   Genes: lbw:C3V36_01925 or vei:Veis_0353 or fbt:D770_25305 or lagg:B0E33_10030

2. Phenylacetate-Coa Ligase (rxn30045_c), EC 6.2.1.30
   ATP + CoA + PACT -> Phenylacetyl-CoA + PPi + AMP + 2 H+  (cytosol)
   Genes: dalk:DSCA_28400 or dba:Dbac_1405 or dwd:DSCW_47150

3. R09840 (rxn16681_c), EC 3.1.2.-
   H2O + Phenylacetyl-CoA -> 2-phenylacetate + CoA + H+  (cytosol)
   Genes: lua:D4A81_05975

4. N-Benzoylglycine amidohydrolase (rxn01037_c), EC 3.5.1.32
   Hippurate + H2O <-> Glycine + Benzoate  (cytosol)
   Genes: nen:NCHU2750_35540

5. 2-hydroxy-6-ketononotrienedioate hydrolase (rxn04604_c), EC 3.7.1.-, 3.7.1.14
   2-Hydroxy-6-ketononatrienedioate + H2O -> Oxopent-4-enoate + H+ + Fumarate  (cytosol)
   Genes: tah:SU86_001130

6. 2-Hydroxy-6-Oxonona-2,4-Diene-1,9-Dioate Succinylhydrolase (rxn01895_c), EC 3.7.1.-, 3.7.1.14
   2-Hydroxy-6-oxonona-2,4-diene-1,9-dioate + H2O -> Succinate + H+ + Oxopent-4-enoate  (cytosol)
   Genes: tah:SU86_001130

7. Acetaldehyde Dehydrogenase (Acetylating) (rxn32711_c), EC 1.2.1.10
   NAD + CoA + Acetaldehyde <-> NADH + Acetyl-CoA + H+  (cytosol)
   Genes: lua:D4A81_10750

8. Succinyl-CoA:acetyl-CoA C-acyltransferase (rxn00598_c), EC 2.3.1.-, 2.3.1.16, 2.3.1.174
   Acetyl-CoA + Succinyl-CoA <-> 3-Oxoadipyl-CoA + CoA  (cytosol)

9. 3-Hydroxyadipyl-Coa Dehydrogenase (rxn37809_c), EC 1.1.1.157, 1.1.1.35
   (3S)-3-Hydroxyadipyl-CoA + NAD <-> 3-Oxoadipyl-CoA + NADH + H+  (cytosol)
   Genes: lua:D4A81_11720

10. Caffeoyl-CoA O-methyltransferase (rxn33688_c), EC 2.1.1.104
   Caffeoyl-CoA + S-Adenosyl-L-methionine <-> Feruloyl-CoA + S-Adenosyl-homocysteine + H+  (cytosol)
   Genes: fnu:FN0314

11. Phenylalanine Transaminase (rxn38254_c), EC 2.6.1.1, 2.6.1.5, 2.6.1.57
   L-Glutamate + Phenylpyruvate <-> 2-Oxoglutarate + L-Phenylalanine  (cytosol)
   Genes: lua:D4A81_05795 or mdv:C5Q96_00430

Genes: lbw:C3V36_01925, vei:Veis_0353, fbt:D770_25305, lagg:B0E33_10030, nen:NCHU2750_35540, dalk:DSCA_28400, dba:Dbac_1405, dwd:DSCW_47150, tah:SU86_001130, lua:D4A81_05975, lua:D4A81_10750, fnu:FN0314, lua:D4A81_05795, mdv:C5Q96_00430, lua:D4A81_11720